Organism: Chlorobium phaeobacteroides DSM 266. Proteins placed by automatic annotation (unreviewed entries).

Member: lipid IVA 3-deoxy-D-manno-octulosonic acid transferase (EC 2.4.99.12). Genes: Cpha266_1778 (A1BHB8)
  lipid IVA (E. coli) + CMP-3-deoxy-beta-D-manno-octulosonate = alpha-Kdo-(2->6)-lipid IVA (E. coli) + CMP + H(+) [RHEA:28066]

Pathway: LPS core biosynthesis (bacterial outer membrane biogenesis) in Chlorobium phaeobacteroides DSM 266.
